MapMan bin: Secondary metabolism > terpenoids > carotenoid biosynthesis > xanthophylls > zeaxanthin epoxidase (ZEP)
Species: Cenchrus purpureus
Database: MapMan bin assignment (PLAZA 5.0)
Identifier: 9.1.6.2.3
Parent bin: Secondary metabolism > terpenoids > carotenoid biosynthesis > xanthophylls

Genes assigned to this bin (3):
- GWHGAORA022764
- GWHGAORA022796
- GWHGAORA061826
